Pyridoxine 5'-phosphate biosynthesis in Sphingomonas koreensis

Class: Cofactor biosynthesis. Proteins placed by automatic annotation (unreviewed entries).

Sub-pathway: pyridoxine 5'-phosphate from D-erythrose 4-phosphate
Step 4 of 5: 4-hydroxythreonine-4-phosphate dehydrogenase (EC 1.1.1.262). Genes: pdxA (BRX40_10440, A0A1L6JHI5)
  4-(phosphooxy)-L-threonine + NAD(+) = 3-amino-2-oxopropyl phosphate + CO2 + NADH [RHEA:32275]
Step 5 of 5: pyridoxine 5'-phosphate synthase (EC 2.6.99.2). Genes: pdxJ (BRX40_02830, A0A1L6J6G7)
  3-amino-2-oxopropyl phosphate + 1-deoxy-D-xylulose 5-phosphate = pyridoxine 5'-phosphate + phosphate + 2 H2O + H(+) [RHEA:15265]
